A KEGG organism pathway
Organism: Psychrobacter sp. DAB_AL43B (Prokaryotes > Bacteria > other Gammaproteobacteria > Psychrobacter)
The steps and any description are KEGG's general ones. This genome's genes are matched to them by orthology.

[Reaction sequence 1]
1. Acetyl-CoA <=> Acetyl phosphate. Acetyl-CoA + Orthophosphate <=> CoA + Acetyl phosphate (R00230, EC 2.3.1.8). Catalysed by phosphate acetyltransferase: pta (DABAL43B_0264).
2. Acetyl phosphate <=> Acetate. ATP + Acetate <=> ADP + Acetyl phosphate (R00315, EC 2.7.2.1). Catalysed by acetate kinase: ackA (DABAL43B_0265).

[Reaction sequence 2 (genes listed for only part of it)]
1. Acetyl-CoA => Pyruvate. Reaction R01196 or R10866. No gene is listed for this step.
2. Pyruvate => Phosphoenolpyruvate. ATP + Pyruvate + H2O <=> AMP + Phosphoenolpyruvate + Orthophosphate (R00199, EC 2.7.9.2). Catalysed by pyruvate, water dikinase: ppsA (DABAL43B_1804).
3. Phosphoenolpyruvate => Oxaloacetate. Orthophosphate + Oxaloacetate <=> H2O + Phosphoenolpyruvate + CO2 (R00345, EC 4.1.1.31). Catalysed by phosphoenolpyruvate carboxylase: ppc (DABAL43B_1543).
4. Oxaloacetate => (S)-Malate. (S)-Malate + NAD+ <=> Oxaloacetate + NADH + H+ (R00342, EC 1.1.1.37). Catalysed by malate dehydrogenase: mdh (DABAL43B_2341).
5. (S)-Malate <=> Fumarate. (S)-Malate <=> Fumarate + H2O (R01082, EC 4.2.1.2). Catalysed by fumarate hydratase, class II: fumC (DABAL43B_2175).
6. Fumarate <=> Succinate. Quinone + Succinate <=> Hydroquinone + Fumarate (R02164, EC 1.3.5.1). Catalysed by succinate dehydrogenase flavoprotein subunit: sdhA (DABAL43B_0120); succinate dehydrogenase iron-sulfur subunit: sdhB1 (DABAL43B_0121), sdhB3 (DABAL43B_1149); succinate dehydrogenase cytochrome b subunit: sdhC (DABAL43B_0118); succinate dehydrogenase membrane anchor subunit: sdhD (DABAL43B_0119).
7. Succinate => Succinyl-CoA. ATP + Succinate + CoA <=> ADP + Orthophosphate + Succinyl-CoA (R00405, EC 6.2.1.5). Catalysed by succinyl-CoA synthetase alpha subunit: sucD (DABAL43B_0126); succinyl-CoA synthetase beta subunit: sucC (DABAL43B_0125).
8. Succinyl-CoA => 2-Oxoglutarate. Reaction R01197. No gene is listed for this step.
9. 2-Oxoglutarate => Isocitrate. Isocitrate + NADP+ <=> 2-Oxoglutarate + CO2 + NADPH + H+ (R00267, EC 1.1.1.42). Catalysed by isocitrate dehydrogenase: icd (DABAL43B_0367), icd2 (DABAL43B_0368).
10. Isocitrate => cis-Aconitate. Isocitrate <=> cis-Aconitate + H2O (R01900, EC 4.2.1.3). Catalysed by aconitate hydratase: acnA3 (DABAL43B_2692); aconitate hydratase 2 / 2-methylisocitrate dehydratase: acnB (DABAL43B_0906).
11. cis-Aconitate => Citrate. Citrate <=> cis-Aconitate + H2O (R01325, EC 4.2.1.3). Catalysed by aconitate hydratase: acnA3; aconitate hydratase 2 / 2-methylisocitrate dehydratase: acnB.
12. Citrate => (3S)-Citryl-CoA. Reaction R01322. No gene is listed for this step.
13. (3S)-Citryl-CoA => Oxaloacetate + Acetyl-CoA. Reaction R00354. No gene is listed for this step.

[Further reactions]
Acetyl-CoA => Malonyl-CoA. ATP + Acetyl-CoA + HCO3- <=> ADP + Orthophosphate + Malonyl-CoA (R00742, EC 6.4.1.2). Catalysed by acetyl-CoA carboxylase, biotin carboxylase subunit: accC (DABAL43B_1672); acetyl-CoA carboxylase carboxyl transferase subunit alpha: accA (DABAL43B_0198); acetyl-CoA carboxylase carboxyl transferase subunit beta: accD (DABAL43B_0546); acetyl-CoA carboxylase biotin carboxyl carrier protein: accB3 (DABAL43B_1671).
Acetoacetyl-CoA => Acetyl-CoA. 2 Acetyl-CoA <=> CoA + Acetoacetyl-CoA (R00238, EC 2.3.1.9). Catalysed by acetyl-CoA C-acetyltransferase: DABAL43B_0330, DABAL43B_1138, fadA1 (DABAL43B_1518), DABAL43B_1773.
10-Formyltetrahydrofolate => 5,10-Methenyltetrahydrofolate. 5,10-Methenyltetrahydrofolate + H2O <=> 10-Formyltetrahydrofolate + H+ (R01655, EC 3.5.4.9). Catalysed by methylenetetrahydrofolate dehydrogenase (NADP+) / methenyltetrahydrofolate cyclohydrolase: folD (DABAL43B_0744).
5,10-Methenyltetrahydrofolate => 5,10-Methylenetetrahydrofolate. 5,10-Methylenetetrahydrofolate + NADP+ <=> 5,10-Methenyltetrahydrofolate + NADPH (R01220, EC 1.5.1.5). Catalysed by methylenetetrahydrofolate dehydrogenase (NADP+) / methenyltetrahydrofolate cyclohydrolase: folD.
5,10-Methylenetetrahydrofolate => 5-Methyltetrahydrofolate. 5-Methyltetrahydrofolate + NAD+ <=> 5,10-Methylenetetrahydrofolate + NADH + H+ (R07168, EC 1.5.1.54). Catalysed by methylenetetrahydrofolate reductase (NADH): metF (DABAL43B_1365).
Acetate => Acetyl-CoA. ATP + Acetate + CoA <=> AMP + Diphosphate + Acetyl-CoA (R00235, EC 6.2.1.1). Catalysed by acetyl-CoA synthetase: acsA (DABAL43B_0246), DABAL43B_1000.

[Compounds on the reference map, across all species]
CO2; Pyruvate; Acetyl-CoA; 2-Oxoglutarate; Acetate; Oxaloacetate; Succinate; Glyoxylate; Formate; Phosphoenolpyruvate; Malonyl-CoA; Succinyl-CoA; Propanoyl-CoA; Tetrahydrofolate; Fumarate; 5,10-Methylenetetrahydrofolate; (S)-Malate; Citrate; 3-Oxopropanoate; Acetyl phosphate; Succinate semialdehyde; 10-Formyltetrahydrofolate; CO; HCO3-; Isocitrate; Acetoacetyl-CoA; cis-Aconitate; 5-Methyltetrahydrofolate; 5,10-Methenyltetrahydrofolate; (3S)-Citryl-CoA; (S)-Methylmalonyl-CoA; Crotonoyl-CoA; Propenoyl-CoA; 4-Hydroxybutanoic acid; (3S)-Citramalyl-CoA; 3-Hydroxypropanoate; (S)-3-Hydroxybutanoyl-CoA; (R)-Methylmalonyl-CoA; L-Malyl-CoA; 3-Hydroxypropionyl-CoA; L-erythro-3-Methylmalyl-CoA; 2-Methylfumaryl-CoA; 4-Hydroxybutyryl-CoA; 3-Methylfumaryl-CoA

Name of this pathway: Carbon fixation pathways in prokaryotes - Psychrobacter sp. DAB_AL43B
KEGG pathway psyc00720
Class: Metabolism > Energy metabolism

Carbon fixation is an important pathway for autotrophs living in various environments. Plants and cyanobacteria fix CO2 as organic compounds using solar energy mainly by the reductive pentose phosphate cycle (also called Calvin cycle, Calvin-Benson cycle, or Calvin-Benson-Bassham cycle). There are, at least, five additional carbon fixation pathways known to exist in autotrophic bacteria and archaea, which differ in reducing compounds, energy source, and oxygen sensitivity of enzymes. (i) The reductive citric acid cycle (Arnon-Buchanan cycle) is found in microaerophiles and anaerobes, such as green sulfur bacteria. In one complete turn of this cycle, four molecules of CO2 are fixed by the enzymes that are sensitive to oxygen, resulting in the production of one molecule of oxaloacetate, which is itself an intermediate of the cycle. (ii) The reductive acetyl-CoA pathway (Wood-Ljungdahl pathway) is found in strictly anaerobic bacteria and archaea (Proteobacteria, Planctomycetes, Spirochaetes, and Euryarchaeota), some of which are methane-forming. A bifunctional enzyme, carbon monoxide dehydrogenase/acetyl-CoA synthase, catalyzes the reactions from CO2 to CO and from CO2 to a methyl group, and then to generate acetyl-CoA. (iii) The 3-hydroxypropionate bicycle is found in some green non-sulphur bacteria of the family Chloroflexaceae. In one complete turn of this bicycle, three molecules of bicarbonate are converted into one molecule of pyruvate. In addition, this bicycle provides the secondary benefit of useful intermediates for biosynthesis: acetyl-CoA, glyoxylate, and succinyl-CoA. (iv) The hydroxypropionate-hydroxybutyrate cycle is found in aerobic Crenarchaeota, Acidianus, Metallosphaera, and Sulfolobales. Some of the intermediates and the carboxylation reactions are the same as in the 3-hydroxypropionate bicycle. One complete turn of this cycle generates two molecules of acetyl-CoA, one of which is reutilized in the the cycle and the other is removed for cell material biosynthesis. (v) The dicarboxylate-hydroxybutyrate cycle was named after its intermediates: succinate (a kind of dicarboxylate) and hydroxybutyrate. This cycle has been found only in Ignicoccus hospitals, a strictly anaerobic hyperthermophilic archaea. Recent genome study suggests that this cycle may exist in Desulfurococcales (to which Ignicoccus belongs) and Thermoproteales (a taxon close to the origin of archaea). The first half of the cycle, from acetyl-CoA to succinate-CoA, corresponds to the reductive citric acid cycle and the latter half of the cycle, from succinate-CoA to two molecules of acetyl-CoA, corresponds to the hydroxypropionate-hydroxybutyrate cycle.

[Modules complete in this genome]
Phosphate acetyltransferase-acetate kinase pathway, acetyl-CoA => acetate (M00579)

[Related pathways]
Carbon fixation by Calvin cycle
